A KEGG organism pathway
Organism: Natronosalvus halobius (Prokaryotes > Archaea > Methanobacteriota > Natronosalvus)
Genes are placed on KEGG's reference pathway by orthology. The organism may not use every step.

## Genes
* NGM15_16515: 8-oxoguanine DNA glycosylase [K03660; EC 3.2.2.-, 4.2.99.18]
* NGM15_07340: endonuclease III [K10773; EC 3.2.2.-, 4.2.99.18]
* nth (NGM15_08910): endonuclease III [K10773; EC 3.2.2.-, 4.2.99.18]
* NGM15_03440: A/G-specific adenine glycosylase [K03575; EC 3.2.2.31]
* NGM15_13455: DNA polymerase sliding clamp [K04802]
* fen (NGM15_08890): flap endonuclease-1 [K04799; EC 3.1.-.-]
* NGM15_03935: ATP-dependent DNA ligase [K10747; EC 6.5.1.1, 6.5.1.6, 6.5.1.7]
* NGM15_07610: DNA-3-methyladenine glycosylase 2 family protein [K01247; EC 3.2.2.21]
* NGM15_05890: uracil-DNA glycosylase [K21929; EC 3.2.2.27]
* NGM15_09045: uracil-DNA glycosylase [K21929; EC 3.2.2.27]
* NGM15_10550: uracil-DNA glycosylase [K21929; EC 3.2.2.27]
* NGM15_15065: deoxyribonuclease IV [K01151; EC 3.1.21.2]
* NGM15_12245: DHH family phosphoesterase [K07462; EC 3.1.-.-]
* ligA (NGM15_13035): NAD-dependent DNA ligase LigA [K01972; EC 6.5.1.2]

The pathway described above: Base excision repair - Natronosalvus halobius
KEGG pathway halv03410
Class: Genetic Information Processing > Replication and repair

Base excision repair (BER) is the predominant DNA damage repair pathway for the processing of small base lesions, derived from oxidation and alkylation damages. BER is normally defined as DNA repair initiated by lesion-specific DNA glycosylases and completed by either of the two sub-pathways: short-patch BER where only one nucleotide is replaced and long-patch BER where 2-13 nucleotides are replaced. Each sub-pathway of BER relies on the formation of protein complexes that assemble at the site of the DNA lesion and facilitate repair in a coordinated fashion. This process of complex formation appears to provide an increase in specificity and efficiency to the BER pathway, thereby facilitating the maintenance of genome integrity by preventing the accumulation of highly toxic repair intermediates.
